Pathway: Alzheimer disease - Artibeus jamaicensis (Jamaican fruit-eating bat) (part 1 of 2)
KEGG pathway ajm05010
Organism: Artibeus jamaicensis (Jamaican fruit-eating bat) (Eukaryotes > Animals > Mammals > Chiroptera)
The steps and any description are KEGG's general ones. This genome's genes are matched to them by orthology.
Class: Human Diseases > Neurodegenerative disease

[Interactions and regulation (reference wiring, genes placed by orthology)]
- APP binds NAE1 and APBB1.
- APP inhibits GAPDH group (GAPDH, 119043154 [GAPDH], 119045596 [GAPDH], 119048587 [GAPDH], 119050287 [GAPDH], 119056868 [GAPDH], 119058948 [GAPDH], 119059345 [GAPDH], 119060022 [GAPDH], 119065099 [GAPDH], 119065777 [GAPDH]).
- MAPT inhibits ND1 group (ND1, ND2, ND3, ND4, ND4L, ND5, ND6, NDUFV1, NDUFV2, NDUFV3, NDUFA1, NDUFA2, NDUFA3, COXFA4L2, COXFA4, NDUFA5, NDUFA6, NDUFA7, NDUFA8, NDUFA9, NDUFA10, NDUFAB1, NDUFA11, NDUFA12, NDUFA13, NDUFB1, NDUFB2, NDUFB3, NDUFB4, NDUFB5, NDUFB6, NDUFB7, NDUFB8, NDUFB9, NDUFB10, NDUFB11, NDUFS1, NDUFS2, NDUFS3, NDUFS4, NDUFS5, NDUFS6, NDUFS7, NDUFS8, NDUFC1, NDUFC2, 119047858 [NDUFV1], 119062765 [NDUFV1], 119058578 [NDUFA3], 119047844 [NDUFA5], 119058701 [NDUFA7], 119046884 [NDUFA9], 119062380 [NDUFAB1], 119054436 [NDUFB4], 119057225 [NDUFB10], 119049214 [NDUFS1], 119038933 [NDUFS2], 119043734 [NDUFS7]).
- Manganese(2+) inhibits SDHA group (SDHA, SDHB, SDHC, SDHD, 119040544 [SDHB]).
- RTN3/RTN4 inhibits BACE1/BACE2.
- Hg inhibits MME.
- The complex of APOE + LPL activates LRP1.
- Amyloid beta protein 40/Amyloid beta protein 42 activates PPID/119056480 [PPID].
- Amyloid beta protein 40/Amyloid beta protein 42 inhibits COX3 group (COX3, COX1, COX2, COX7A2L, 119047065 [COX4], 119047719 [COX4], 119046558 [COX5A], 119053181 [COX5B], 119055996 [COX5B], 119038030 [COX6A], 119057477 [COX6A], 119044212 [COX6B], 119047669 [COX6B], 119050774 [COX6B], 119051314 [COX6B], 119054176 [COX6B], 119059934 [COX6B], 119065432 [COX6B], 128627592 [COX6B], 119038600 [COX6C], 119049825 [COX7A], 119050898 [COX7A], 119039407 [COX7B], 119039459 [COX7B], 119046078 [COX7B], 119052752 [COX7C], 119065249 [COX7C], 119045463 [COX8]) and HSD17B10.
- PPID/119056480 [PPID] activates VDAC1 group (VDAC1, VDAC2, VDAC3, SLC25A4, SLC25A31, SLC25A6, SLC25A5, PPIF, 119053810 [VDAC2], 119035353 [SLC25A4S], 119046880 [SLC25A4S], 119050103 [SLC25A4S]).
- 119035254 [CYC]/119035643 [CYC]/119045636 [CYC] activates CASP9.
- CASP9 activates CASP3.
- APAF1 activates CASP9.
- Amyloid beta protein 40/Amyloid beta protein 42 activates FAS/TNFRSF1A, CHRM1 group (CHRM1, CHRM3, CHRM5, GRM5), AGER, GRIN1 group (GRIN1, GRIN2A, GRIN2B, GRIN2C, GRIN2D), CACNA1C group (CACNA1C, CACNA1D, CACNA1F, CACNA1S) and CHRNA7.
- Amyloid beta protein 40/Amyloid beta protein 42 indirectly activates DKK2/DKK1.
- CHRM1 group activates GNAQ.
- GNAQ activates PLCB3 group (PLCB3, PLCB4, PLCB1, PLCB2).
- PLCB3 group activates D-myo-Inositol 1,4,5-trisphosphate.
- D-myo-Inositol 1,4,5-trisphosphate activates ITPR1/ITPR2/ITPR3.
- FAS/TNFRSF1A activates FADD.
- FADD activates CASP8.
- CASP8 activates BID and CASP3.
- DKK2/DKK1 inhibits WNT1 group (WNT1, WNT2B, WNT2, WNT3A, WNT3, WNT4, WNT5B, WNT5A, WNT6, WNT7B, WNT7A, WNT8A, WNT8B, WNT9A, WNT9B, WNT10B, WNT10A, WNT11, WNT16, 119045529 [WNT7]).
- WNT1 group activates the complex of LRP5/LRP6 + FZD1 group (FZD1, FZD7, FZD2, FZD3, FZD4, FZD8, FZD5, FZD6, FZD9, FZD10).
- The complex of LRP5/LRP6 + FZD1 group activates DVL2/DVL1/DVL3.
- DVL2/DVL1/DVL3 inhibits GSK3B.
- GSK3B activates MAPT by phosphorylation.
- GSK3B inhibits CTNNB1 by phosphorylation.
- MAPT inhibits TUBA1B group (TUBA1B, TUBA1A, TUBA8, TUBAL3, 119038898 [TUBA], 119038913 [TUBA], 119042392 [TUBA], 119056884 [TUBA], 119056902 [TUBA], 119057933 [TUBA], 119063035 [TUBA], 128627378 [TUBA]) and TUBB4B group (TUBB4B, TUBB6, TUBB, TUBB3, TUBB2A, TUBB1, TUBB4A, 119035893 [TUBB], 119043932 [TUBB], 119050603 [TUBB], 119051789 [TUBB]).
- AGER activates CYBB/NOX4 and HRAS/KRAS/NRAS.
- HRAS/KRAS/NRAS activates ARAF/BRAF/RAF1.
- ARAF/BRAF/RAF1 activates MAP2K1/MAP2K2 by phosphorylation.
- MAP2K1/MAP2K2 activates MAPK3/MAPK1 by phosphorylation.
- CYBB/NOX4 activates Superoxide.
- Superoxide activates RELA/NFKB1.
- RELA/NFKB1 induces expression of NOS2, PTGS2, TNF, IL6, IL1A/IL1B/119045049 [IL1B] and CSF1.
- Calcium cation activates PPP3CB group (PPP3CB, PPP3CA, PPP3CC, PPP3R1, PPP3R2, 119054181 [PPP3R], 119063034 [PPP3R]), NOS1, CAPN1/119036522 [CAPN2] and CALM1 group (CALM1, CALML6, CALM3, CALML4, CALML3, CALM2, 119035940 [CALM], 119053333 [CALM], 119056493 [CALM], 119057312 [CALM]).
- Calcium cation indirectly activates MAPK3/MAPK1.
- MAPK3/MAPK1 activates CASP3.
- CALM1 group activates PPP3CB group.
- PPP3CB group activates BAD by dephosphorylation.
- PPP3CB group activates GSK3B.
- GSK3B activates ARAF/BRAF/RAF1 and MAP2K1/MAP2K2 by phosphorylation.
- NOS1 activates Nitric oxide.
- CAPN1/119036522 [CAPN2] activates CDK5R1.
- PSEN1/PSEN2 activates RYR3 and ITPR1/ITPR2/ITPR3.
- PSEN1/PSEN2 inhibits EIF2AK3 and ERN1.
- PSEN1/PSEN2 indirectly inhibits ATF6.
- EIF2AK3 activates EIF2S1/119040976 [EIF2S1].
- EIF2S1/119040976 [EIF2S1] activates ATF4/119045974 [ATF4].
- ATF4/119045974 [ATF4] induces expression of DDIT3.
- ERN1 activates XBP1.
- ERN1 binds TRAF2.
- TRAF2 activates MAP3K5.
- MAP3K5 activates MAP2K7 by phosphorylation.
- MAP2K7 activates MAPK9/MAPK8/MAPK10 by phosphorylation.
- ATF6 induces expression of XBP1 and DDIT3.
- Amyloid beta protein 40/Amyloid beta protein 42 inhibits the complex of PSMA6 group (PSMA6, PSMA2, PSMA4, PSMA8, PSMA7, PSMA5, PSMA1, PSMA3, PSMB6, PSMB7, PSMB3, PSMB2, PSMB5, PSMB1, PSMB4, 119056326 [PSMB6]) + PSMC2 group (PSMC2, PSMC1, PSMC4, PSMC6, PSMC3, PSMC5, PSMD2, PSMD1, PSMD3, PSMD9, PSMD12, PSMD11, PSMD6, PSMD7, PSMD13, PSMD4, PSMD14, PSMD8, ADRM1, SEM1, 119053912 [PSMC1], 119042328 [PSMC4], 119057991 [PSMD7], 119057823 [PSMD14], 119062394 [SHFM1]).
- 119060799 [CASP12] activates CASP3.
- Zinc cation activates GSK3B.
- Amyloid beta protein 40/Amyloid beta protein 42 activates MAP3K5.
- Fe2+ activates CDK5.
- CDK5 activates GSK3B.
- CDK5 activates MAPT by phosphorylation.
- CDK5R1 activates MAPT by phosphorylation.
- CASP3 activates MAPT.
- CASP7/119055055 [CASP7] activates MAPT.
- PSEN1 activates GSK3B.
- GSK3B inhibits KIF5A group (KIF5A, KIF5B, KIF5C, KLC2, KLC3, KLC4, KLC1) by phosphorylation.
- [Protein]-N(epsilon)-(carboxymethyl)lysine/[Protein]-N(epsilon)-(carboxyethyl)lysine/[Protein]-pyrraline activates AGER.
- AMBRA1 activates BECN1/BECN2 by phosphorylation.
- TNF activates TNFRSF1A.
- INS activates INSR.
- INSR activates IRS1/IRS2/IRS4 by phosphorylation.
- IRS1/IRS2/IRS4 activates PIK3CA group (PIK3CA, PIK3CB, PIK3CD, PIK3R2, PIK3R3, PIK3R1).
- PIK3CA group activates Phosphatidylinositol-3,4,5-trisphosphate.
- Phosphatidylinositol-3,4,5-trisphosphate activates AKT2/AKT3/AKT1.
- EIF2AK2 inhibits IRS1/IRS2/IRS4 by phosphorylation.
- MAPK9/MAPK8/MAPK10 inhibits IRS1/IRS2/IRS4 by phosphorylation.
- CHUK/IKBKB/IKBKG inhibits IRS1/IRS2/IRS4 by phosphorylation.
- MTOR inhibits the complex of ULK1/ULK2 + ATG13 + RB1CC1 + ATG101 by phosphorylation.
- The complex of BECN1/BECN2 + PIK3R4 + PIK3C3 + ATG14 + NRBF2 activates 1-Phosphatidyl-1D-myo-inositol 3-phosphate.
- 1-Phosphatidyl-1D-myo-inositol 3-phosphate activates WIPI1/WIPI2.
- ATG2B/ATG2A binds WIPI1/WIPI2.

[Genes]
- 119043154: glyceraldehyde 3-phosphate dehydrogenase (phosphorylating) [K00134; EC 1.2.1.12]
- 119045596: glyceraldehyde-3-phosphate dehydrogenase 2, cytosolic [K00134; EC 1.2.1.12]
- 119048587: glyceraldehyde-3-phosphate dehydrogenase 2-like [K00134; EC 1.2.1.12]
- 119050287: glyceraldehyde 3-phosphate dehydrogenase (phosphorylating) [K00134; EC 1.2.1.12]
- 119056868: glyceraldehyde 3-phosphate dehydrogenase (phosphorylating) [K00134; EC 1.2.1.12]
- 119058948: glyceraldehyde 3-phosphate dehydrogenase (phosphorylating) [K00134; EC 1.2.1.12]
- 119059345: glyceraldehyde 3-phosphate dehydrogenase (phosphorylating) [K00134; EC 1.2.1.12]
- 119060022: glyceraldehyde 3-phosphate dehydrogenase (phosphorylating) [K00134; EC 1.2.1.12]
- GAPDH (119060182): glyceraldehyde-3-phosphate dehydrogenase [K00134; EC 1.2.1.12]
- 119065099: glyceraldehyde-3-phosphate dehydrogenase 1, cytosolic isoform X1 [K00134; EC 1.2.1.12]
- 119065777: glyceraldehyde 3-phosphate dehydrogenase (phosphorylating) [K00134; EC 1.2.1.12]
- WNT2B (119054571): protein Wnt-2b isoform X1 [K00182]
- WNT2 (119059356): protein Wnt-2 isoform X1 [K00182]
- SDHA (119043356): succinate dehydrogenase [ubiquinone] flavoprotein subunit, mitochondrial isoform X1 [K00234; EC 1.3.5.1]
- 119040544: succinate dehydrogenase [ubiquinone] iron-sulfur subunit, mitochondrial-like [K00235; EC 1.3.5.1]
- SDHB (119049945): succinate dehydrogenase [ubiquinone] iron-sulfur subunit, mitochondrial isoform X1 [K00235; EC 1.3.5.1]
- SDHC (119052482): succinate dehydrogenase cytochrome b560 subunit, mitochondrial [K00236]
- SDHD (119056525): succinate dehydrogenase [ubiquinone] cytochrome b small subunit, mitochondrial [K00237]
- WNT3A (119045688): protein Wnt-3a [K00312]
- WNT3 (119062573): proto-oncogene Wnt-3 [K00312]
- WNT4 (119042246): protein Wnt-4 [K00408]
- 119049098: cytochrome b-c1 complex subunit Rieske, mitochondrial [K00411; EC 7.1.1.8]
- 119049737: cytochrome b-c1 complex subunit Rieske, mitochondrial [K00411; EC 7.1.1.8]
- CYTB (808339): cytochrome b [K00412]
- 119054812: cytochrome c1-2, heme protein, mitochondrial [K00413]
- 119064722: cytochrome c1, heme protein, mitochondrial isoform X1 [K00413]
- 119036682: cytochrome b-c1 complex subunit 1, mitochondrial isoform X1 [K00414]
- 119056044: cytochrome b-c1 complex subunit 2, mitochondrial-like [K00415]
- 119057504: cytochrome b-c1 complex subunit 2, mitochondrial [K00415]
- 119052413: cytochrome b-c1 complex subunit 6, mitochondrial [K00416]
- 119037581: cytochrome b-c1 complex subunit 7 [K00417]
- 119038585: cytochrome b-c1 complex subunit 7 [K00417]
- 119037668: cytochrome b-c1 complex subunit 8 [K00418]
- 119038072: cytochrome b-c1 complex subunit 8-like [K00418]
- 119055148: cytochrome b-c1 complex subunit 9 [K00419]
- 119043944: cytochrome b-c1 complex subunit 10 [K00420]
- WNT5B (119045185): protein Wnt-5b isoform X1 [K00444]
- WNT5A (119047017): protein Wnt-5a isoform X1 [K00444]
- WNT6 (119056890): protein Wnt-6 [K00445]
- 119045529: protein Wnt-7b-like [K00572]
- WNT7B (119060582): protein Wnt-7b isoform X1 [K00572]
- WNT7A (119065458): protein Wnt-7a [K00572]
- WNT8A (119051097): protein Wnt-8a [K00714]
- WNT8B (119059697): protein Wnt-8b [K00714]
- PIK3C3 (119040502): phosphatidylinositol 3-kinase catalytic subunit type 3 [K00914; EC 2.7.1.137]
- PIK3CA (119043036): phosphatidylinositol 4,5-bisphosphate 3-kinase catalytic subunit alpha isoform [K00922; EC 2.7.1.153]
- PIK3CB (119044861): phosphatidylinositol 4,5-bisphosphate 3-kinase catalytic subunit beta isoform isoform X1 [K00922; EC 2.7.1.153]
- PIK3CD (119064089): phosphatidylinositol 4,5-bisphosphate 3-kinase catalytic subunit delta isoform isoform X1 [K00922; EC 2.7.1.153]
- LPL (119054698): lipoprotein lipase [K01059; EC 3.1.1.34]
- WNT9A (119045703): protein Wnt-9a isoform X1 [K01064]
- WNT9B (119062668): protein Wnt-9b [K01064]
- WNT10B (119042216): protein Wnt-10b [K01357]
- WNT10A (119056889): protein Wnt-10a [K01357]
- CAPN1 (119050263): calpain-1 catalytic subunit [K01367; EC 3.4.22.52]
- WNT11 (119038953): protein Wnt-11 [K01384]
- MME (119041213): neprilysin [K01389; EC 3.4.24.11]
- IDE (119057724): insulysin [K01408; EC 3.4.24.56]
- WNT16 (119045059): protein Wnt-16 [K01558]
- APAF1 (119060513): apoptotic protease-activating factor 1 isoform X1 [K02084]
- APC2 (119043997): adenomatous polyposis coli protein 2 [K02085]
- APC (119065104): adenomatous polyposis coli protein isoform X4 [K02085]
- CDK5 (119039289): cyclin-dependent kinase 5 [K02090; EC 2.7.11.22]
- CTNNB1 (119051448): catenin beta-1 [K02105]
- ATP8 (808344): ATP synthase F0 subunit 8 [K02125]
- ATP6 (808334): ATP synthase F0 subunit 6 [K02126]
- ATP5PB (119054530): ATP synthase F(0) complex subunit B1, mitochondrial [K02127]
- ATP5MC2 (119043527): ATP synthase F(0) complex subunit C2, mitochondrial [K02128]
- 119050909: LOW QUALITY PROTEIN: ATP synthase F(0) complex subunit C2, mitochondrial-like [K02128]
- ATP5MC1 (119052667): ATP synthase F(0) complex subunit C1, mitochondrial isoform X1 [K02128]
- ATP5MC3 (119057209): ATP synthase F(0) complex subunit C3, mitochondrial [K02128]
- ATP5PF (119056730): ATP synthase-coupling factor 6, mitochondrial [K02131]
- ATP5F1A (119063661): ATP synthase subunit alpha, mitochondrial [K02132]
- 119038717: ATP synthase subunit beta, mitochondrial [K02133; EC 7.1.2.2]
- ATP5F1B (119040325): ATP synthase subunit beta, mitochondrial [K02133; EC 7.1.2.2]
- 119042966: ATP synthase subunit beta, mitochondrial [K02133; EC 7.1.2.2]
- ATP5F1D (119044111): ATP synthase subunit delta, mitochondrial [K02134]
- 119061345: ATP synthase subunit delta, mitochondrial-like [K02134]
- ATP5F1E (119055371): ATP synthase subunit epsilon, mitochondrial [K02135]
- ATP5F1C (119052971): ATP synthase subunit gamma, mitochondrial isoform X1 [K02136]
- 119056972: ATP synthase subunit gamma, mitochondrial-like [K02136]
- ATP5PO (119035752): ATP synthase subunit O, mitochondrial [K02137]
- ATP5PD (119065275): ATP synthase subunit d, mitochondrial [K02138]
- AXIN1 (119058201): axin-1 isoform X1 [K02157]
- BAD (119045448): bcl2-associated agonist of cell death isoform X1 [K02158]
- DKK2 (119043827): dickkopf-related protein 2 [K02165]
- DKK1 (119046682): dickkopf-related protein 1 [K02165]
- 119035940: calmodulin-2/4 [K02183]
- CALM1 (119037894): calmodulin-1 [K02183]
- CALML6 (119050509): calmodulin-like protein 6 [K02183]
- 119053333: calmodulin-2/4 [K02183]
- 119056493: calmodulin-A-like [K02183]
- CALM3 (119056633): calmodulin-3 [K02183]
- CALML4 (119057111): calmodulin-like protein 4 isoform X4 [K02183]
- 119057312: calmodulin-alpha-like [K02183]
- CALML3 (119057735): calmodulin-like protein 3 [K02183]
- CALM2 (119060885): calmodulin-2 [K02183]
- CASP3 (119036917): caspase-3 [K02187; EC 3.4.22.56]
- FZD2 (119061600): frizzled-2 [K02235]
- COX1 (808340): cytochrome c oxidase subunit I [K02256; EC 7.1.1.9]
- COX2 (808333): cytochrome c oxidase subunit II [K02261]
- COX3 (808342): cytochrome c oxidase subunit III [K02262]
- 119047065: cytochrome c oxidase subunit 4 isoform 1, mitochondrial [K02263]
- 119047719: cytochrome c oxidase subunit 4 isoform 2, mitochondrial [K02263]
- 119046558: cytochrome c oxidase subunit 5A, mitochondrial [K02264]
- 119053181: cytochrome c oxidase subunit 5B, mitochondrial-like [K02265]
- 119055996: cytochrome c oxidase subunit 5B, mitochondrial [K02265]
- 119038030: cytochrome c oxidase subunit 6A2, mitochondrial [K02266]
- 119057477: cytochrome c oxidase subunit 6A1, mitochondrial [K02266]
- 119044212: cytochrome c oxidase subunit 6B1 [K02267]
- 119047669: cytochrome c oxidase subunit 6B1-like [K02267]
- 119050774: cytochrome c oxidase subunit 6B1-like [K02267]
- 119051314: LOW QUALITY PROTEIN: cytochrome c oxidase subunit 6B1-like [K02267]
- 119054176: cytochrome c oxidase subunit 6B2-like [K02267]
- 119059934: cytochrome c oxidase subunit 6B2 [K02267]
- 119065432: cytochrome c oxidase subunit 6B1-like [K02267]
- 128627592: cytochrome c oxidase subunit 6B1-like [K02267]
- 119038600: cytochrome c oxidase subunit 6C [K02268]
- 119049825: cytochrome c oxidase subunit 7A1, mitochondrial isoform X1 [K02270]
- 119050898: cytochrome c oxidase subunit 7A2, mitochondrial [K02270]
- COX7A2L (119061534): cytochrome c oxidase subunit 7A-related protein, mitochondrial [K02270]
- 119039407: cytochrome c oxidase subunit 7B, mitochondrial-like [K02271]
- 119039459: cytochrome c oxidase subunit 7B, mitochondrial [K02271]
- 119046078: cytochrome c oxidase subunit 7B2, mitochondrial-like [K02271]
- 119052752: cytochrome c oxidase subunit 7C, mitochondrial [K02272]
- 119065249: cytochrome c oxidase subunit 7C, mitochondrial-like [K02272]
- 119045463: cytochrome c oxidase subunit 8A, mitochondrial [K02273]
- FZD3 (119053028): frizzled-3 [K02329]
- DVL2 (119037135): segment polarity protein dishevelled homolog DVL-2 isoform X1 [K02353]
- DVL1 (119050532): segment polarity protein dishevelled homolog DVL-1 isoform X1 [K02353]
- DVL3 (119056435): segment polarity protein dishevelled homolog DVL-3 isoform X1 [K02353]
- FZD4 (119047391): frizzled-4 isoform X1 [K02354]
- FADD (119041863): FAS-associated death domain protein [K02373]
- FZD8 (119064203): frizzled-8 [K02375]
- FZD5 (119064337): frizzled-5 [K02375]
- FZD6 (119040403): frizzled-6 isoform X1 [K02376]
- FZD1 (119042725): frizzled-1 isoform X1 [K02432]
- FZD7 (119055279): frizzled-7 [K02432]
- NFKB1 (119057921): nuclear factor NF-kappa-B p105 subunit isoform X1 [K02580]
- PIK3R2 (119046830): phosphatidylinositol 3-kinase regulatory subunit beta [K02649]
- PIK3R3 (119052227): phosphatidylinositol 3-kinase regulatory subunit gamma isoform X1 [K02649]
- PIK3R1 (119053288): phosphatidylinositol 3-kinase regulatory subunit alpha isoform X1 [K02649]
- PSMA1 (119053088): proteasome subunit alpha type-1 [K02725; EC 3.4.25.1]
- PSMA2 (119034617): proteasome subunit alpha type-2 [K02726; EC 3.4.25.1]
- PSMA3 (119045120): proteasome subunit alpha type-3 [K02727; EC 3.4.25.1]
- PSMA4 (119057256): proteasome subunit alpha type-4 [K02728; EC 3.4.25.1]
- PSMA5 (119054563): proteasome subunit alpha type-5 [K02729; EC 3.4.25.1]
- PSMA6 (119042355): proteasome subunit alpha type-6 isoform X1 [K02730; EC 3.4.25.1]
- PSMA8 (119036180): proteasome subunit alpha-type 8 [K02731; EC 3.4.25.1]
- PSMA7 (119055344): proteasome subunit alpha type-7 [K02731; EC 3.4.25.1]
- PSMB1 (119034917): proteasome subunit beta type-1 [K02732; EC 3.4.25.1]
- PSMB2 (119052383): proteasome subunit beta type-2 [K02734; EC 3.4.25.1]
- PSMB3 (119045787): proteasome subunit beta type-3 [K02735; EC 3.4.25.1]
- PSMB4 (119048111): proteasome subunit beta type-4 [K02736; EC 3.4.25.1]
- PSMB5 (119037312): proteasome subunit beta type-5 [K02737; EC 3.4.25.1]
- PSMB6 (119043212): proteasome subunit beta type-6 [K02738; EC 3.4.25.1]
- 119056326: 20S proteasome subunit beta 1 [K02738; EC 3.4.25.1]
- PSMB7 (119062599): proteasome subunit beta type-7 [K02739; EC 3.4.25.1]
- HRAS (119062206): GTPase HRas isoform X1 [K02833]
- FZD9 (119056364): frizzled-9 [K02842]
- FZD10 (119060771): frizzled-10 [K02842]
- PSMD2 (119056444): 26S proteasome non-ATPase regulatory subunit 2 [K03028]
- PSMD4 (119035018): 26S proteasome non-ATPase regulatory subunit 4 isoform X3 [K03029]
- PSMD14 (119045645): 26S proteasome non-ATPase regulatory subunit 14 [K03030]
- 119057823: 26S proteasome non-ATPase regulatory subunit 14 homolog [K03030]
- PSMD8 (119046729): 26S proteasome non-ATPase regulatory subunit 8 [K03031]
- PSMD1 (119054299): 26S proteasome non-ATPase regulatory subunit 1 [K03032]
- PSMD3 (119045752): 26S proteasome non-ATPase regulatory subunit 3 [K03033]
- PSMD12 (119036277): 26S proteasome non-ATPase regulatory subunit 12 [K03035]
- PSMD11 (119047838): 26S proteasome non-ATPase regulatory subunit 11 [K03036]
- PSMD6 (119042405): 26S proteasome non-ATPase regulatory subunit 6 [K03037]
- 119057991: 26S proteasome non-ATPase regulatory subunit 7 homolog A [K03038]
- PSMD7 (119061931): 26S proteasome non-ATPase regulatory subunit 7 [K03038]
- PSMD13 (119060970): 26S proteasome non-ATPase regulatory subunit 13 [K03039]
- PSMC2 (119065618): 26S proteasome regulatory subunit 7 [K03061]
- PSMC1 (119037883): 26S proteasome regulatory subunit 4 [K03062]
- 119053912: 26S proteasome regulatory subunit 4 homolog A [K03062]
- PSMC4 (119040442): 26S proteasome regulatory subunit 6B [K03063]
- 119042328: 26S proteasome regulatory subunit 6B homolog [K03063]
- PSMC6 (119056989): 26S proteasome regulatory subunit 10B [K03064]
- PSMC3 (119064475): 26S proteasome regulatory subunit 6A [K03065]
- PSMC5 (119036290): 26S proteasome regulatory subunit 8 [K03066]
- LRP5 (119041808): low-density lipoprotein receptor-related protein 5 [K03068]
- LRP6 (119063469): low-density lipoprotein receptor-related protein 6 [K03068]
- FRAT1 (119044523): proto-oncogene FRAT1 [K03069]
- GSK3B (119059198): glycogen synthase kinase-3 beta isoform X1 [K03083; EC 2.7.11.26]
- 119044524: GSK-3-binding protein FRAT2-like [K03096]
- CSNK2A2 (119046402): casein kinase II subunit alpha' [K03097; EC 2.7.11.1]
- 119047018: casein kinase II subunit alpha-2 [K03097; EC 2.7.11.1]
- CSNK2A1 (119047707): LOW QUALITY PROTEIN: casein kinase II subunit alpha [K03097; EC 2.7.11.1]
- 119061897: casein kinase II subunit alpha-2-like [K03097; EC 2.7.11.1]
- CSNK2B (119053760): casein kinase II subunit beta [K03115]
- TNF (119053704): tumor necrosis factor isoform X1 [K03156]
- TNFRSF1A (119060225): tumor necrosis factor receptor superfamily member 1A isoform X1 [K03158]
